L-leucine biosynthesis in Goekera deserti

Class: Amino-acid biosynthesis. Proteins placed by automatic annotation (unreviewed entries).

Sub-pathway: L-leucine from 3-methyl-2-oxobutanoate
Step 1 of 4: 2-isopropylmalate synthase (EC 2.3.3.13). Genes: leuA (G1H19_13115, A0A7K3WEW0)
  3-methyl-2-oxobutanoate + acetyl-CoA + H2O = (2S)-2-isopropylmalate + CoA + H(+) [RHEA:21524]
Step 2 of 4: 3-isopropylmalate dehydratase (EC 4.2.1.33). Genes: leuC (G1H19_17325, A0A7K3WH88), leuD (G1H19_17330, A0A7K3WJM7)
  (2R,3S)-3-isopropylmalate = (2S)-2-isopropylmalate [RHEA:32287]
Step 3 of 4: 3-isopropylmalate dehydrogenase (EC 1.1.1.85). Genes: leuB (G1H19_17265, A0A7K3WJL6)
  (2R,3S)-3-isopropylmalate + NAD(+) = 4-methyl-2-oxopentanoate + CO2 + NADH [RHEA:32271]
Step 4 of 4: branched-chain-amino-acid transaminase (EC 2.6.1.42). Genes: G1H19_17795 (A0A7K3WH72)
  L-valine + 2-oxoglutarate = 3-methyl-2-oxobutanoate + L-glutamate [RHEA:24813]
  L-leucine + 2-oxoglutarate = 4-methyl-2-oxopentanoate + L-glutamate [RHEA:18321]
  L-isoleucine + 2-oxoglutarate = (S)-3-methyl-2-oxopentanoate + L-glutamate [RHEA:24801]
